Protein translocation > chloroplast > thylakoid membrane Tat translocation system > component cpTatC
Sequoiadendron giganteum, MapMan bin assignment (PLAZA 5.0)

Identifier: 23.1.6.1
Parent bin: Protein translocation > chloroplast > thylakoid membrane Tat translocation system

Genes assigned to this bin (1):
- SEGI_17562
